Organism: Rattus norvegicus (translated from human by orthology)
Modification: phosphorylation
Evidence: text mining, prediction, high-throughput screens or automatic expansion of pathway diagrams; not curated as such by hand; the effect may be indirect

Proteins and sites reported downstream:
1. XP+006230684: Tyr421 [Sparser; PMID 22952866]; Tyr466 [Sparser; PMID 22952866]; Tyr482 [Sparser; PMID 22952866]

Upstream protein: Sorbs2